Murein Recycling in Bacillus subterraneus MITOT1
Subsystem of EMBL GEMs Bacillus subterraneus MITOT1, a genome-scale metabolic model of Bacillus subterraneus MITOT1. It holds 4 reactions and 7 genes.
The model file names no subsystems; reactions are grouped by the subsystem or pathway that their identifiers have in BiGG, VMH, KEGG or MetaCyc, so a group may be only a fragment of its pathway.

1. Murein L,D-endopeptidase (murein5px3p) (periplasm) (MLDEP2pp)
   H2O + Two disacharide linked murein units, pentapeptide corsslinked tripeptide (A2pm->A2pm) (middle of chain) → Two linked disacharide pentapeptide and tripeptide murein units (uncrosslinked, middle of chain)  (periplasm)
   Genes: WP_044390743.1 or WP_044392016.1 or WP_044394887.1 or WP_044395650.1 or WP_044396186.1

2. Murein lytic transglycosylase (murein4p3p) (periplasm) (MLTGY2pp)
   Two linked disacharide tetrapeptide and tripeptide murein units (uncrosslinked, middle of chain) → N-Acetyl-D-glucosamine(anhydrous)N-Acetylmuramyl-tripeptide + N-Acetyl-D-glucosamine(anhydrous)N-Acetylmuramyl-tetrapeptide  (periplasm)
   Genes: WP_044396506.1

3. N-Acetyl-D-glucosamine(anhydrous)N-Acetylmuramyl-tripeptide amidase (periplasm) (AGM3PApp)
   N-Acetyl-D-glucosamine(anhydrous)N-Acetylmuramyl-tripeptide + H2O → L-alanine-D-glutamate-meso-2,6-diaminoheptanedioate + N-Acetyl-D-glucosamine(anhydrous)N-Acetylmuramic acid  (periplasm)
   Genes: WP_044395648.1

4. N-Acetyl-D-glucosamine(anhydrous)N-Acetylmuramyl-tetrapeptide amidase (periplasm) (AGM4PApp)
   N-Acetyl-D-glucosamine(anhydrous)N-Acetylmuramyl-tetrapeptide + H2O → L-alanine-D-glutamate-meso-2,6-diaminoheptanedioate-D-alanine + N-Acetyl-D-glucosamine(anhydrous)N-Acetylmuramic acid  (periplasm)
   Genes: WP_044395648.1